Fatty acid biosynthesis in Thalassococcus halodurans

Class: Lipid metabolism. Proteins placed by automatic annotation (unreviewed entries).

Member: enoyl-[acyl-carrier-protein] reductase (NADH) (EC 1.3.1.9). Genes: SAMN04488045_0517 (A0A1H5T7E7), SAMN04488045_1274 (A0A1H5W1F5)
  a 2,3-saturated acyl-[ACP] + NAD(+) = a (2E)-enoyl-[ACP] + NADH + H(+) [RHEA:10240]
Member: beta-ketoacyl-[acyl-carrier-protein] synthase III (EC 2.3.1.180). Genes: fabH (SAMN04488045_1588, A0A1H5WVB4)
  malonyl-[ACP] + acetyl-CoA + H(+) = 3-oxobutanoyl-[ACP] + CO2 + CoA [RHEA:12080]
Member: 3-hydroxyacyl-[acyl-carrier-protein] dehydratase (EC 4.2.1.59). Genes: SAMN04488045_0520 (A0A1H5T7K1)
  a (3R)-hydroxyacyl-[ACP] = a (2E)-enoyl-[ACP] + H2O [RHEA:13097]
Member: 3-oxoacyl-[acyl-carrier-protein] reductase (EC 1.1.1.100). Genes: SAMN04488045_1336 (A0A1H5W9H6)
  a (3R)-hydroxyacyl-[ACP] + NADP(+) = a 3-oxoacyl-[ACP] + NADPH + H(+) [RHEA:17397]
Member: beta-ketoacyl-[acyl-carrier-protein] synthase I (EC 2.3.1.41); beta-ketoacyl-[acyl-carrier-protein] synthase II (EC 2.3.1.179). Genes: SAMN04488045_1900 (A0A1H5XJ95)
  a fatty acyl-[ACP] + malonyl-[ACP] + H(+) = a 3-oxoacyl-[ACP] + holo-[ACP] + CO2 [RHEA:22836]
  (9Z)-hexadecenoyl-[ACP] + malonyl-[ACP] + H(+) = 3-oxo-(11Z)-octadecenoyl-[ACP] + holo-[ACP] + CO2 [RHEA:55040]
Other members. Genes: SAMN04488045_0284 (A0A1H5SLL6), acpP (SAMN04488045_1337, A0A1H5W7H6)
